A KEGG organism pathway
Organism: Sulfidibacter corallicola (Prokaryotes > Bacteria > Acidobacteriota > Sulfidibacter)
Projected from a reference pathway through KEGG orthologs, so not all of it need apply to this organism.

## Reaction sequence 1
Step 1: Phosphatidate => CDP-diacylglycerol. CTP + Phosphatidate <=> Diphosphate + CDP-diacylglycerol (R01799, EC 2.7.7.41). Catalysed by phosphatidate cytidylyltransferase: J3U87_30370.
Step 2: CDP-diacylglycerol => Phosphatidylserine. CDP-diacylglycerol + L-Serine <=> CMP + Phosphatidylserine (R01800, EC 2.7.8.8). Catalysed by CDP-diacylglycerol---serine O-phosphatidyltransferase: pssA (J3U87_11730).
Step 3: Phosphatidylserine => Phosphatidylethanolamine. Phosphatidylserine <=> Phosphatidylethanolamine + CO2 (R02055, EC 4.1.1.65). Catalysed by phosphatidylserine decarboxylase: psd (J3U87_23385), J3U87_12175.

## Further reactions
- 1,2-Diacyl-sn-glycerol => Diacylglycerylhomoserine. 1,2-Diacyl-sn-glycerol + S-Adenosyl-L-methionine <=> Diacylglycerylhomoserine + 5'-Methylthioadenosine (R09072). Catalysed by S-adenosylmethionine-diacylglycerol 3-amino-3-carboxypropyl transferase: J3U87_00795.
- Diacylglycerylhomoserine => Diacylglyceryl-N,N,N-trimethylhomoserine. Diacylglycerylhomoserine + 3 S-Adenosyl-L-methionine <=> Diacylglyceryl-N,N,N-trimethylhomoserine + 3 S-Adenosyl-L-homocysteine (R09073). Catalysed by S-adenosylmethionine-diacylgycerolhomoserine-N-methlytransferase: J3U87_00800.
- Phosphatidylcholine => Choline phosphate + 1,2-Diacyl-sn-glycerol. Phosphatidylcholine + H2O <=> 1,2-Diacyl-sn-glycerol + Choline phosphate (R01312, EC 3.1.4.3). Catalysed by phospholipase C: J3U87_08035.
- sn-Glycero-3-phosphocholine => sn-Glycerol 3-phosphate + Choline. sn-Glycero-3-phosphocholine + H2O <=> Choline + sn-Glycerol 3-phosphate (R01030, EC 3.1.4.46). Catalysed by glycerophosphoryl diester phosphodiesterase: J3U87_18105, J3U87_32970.
- sn-Glycerol 3-phosphate <=> Glycerone phosphate. sn-Glycerol 3-phosphate + NAD+ <=> Glycerone phosphate + NADH + H+ (R00842, EC 1.1.1.94). Catalysed by glycerol-3-phosphate dehydrogenase (NAD(P)+): J3U87_19750.
- 1-Acyl-sn-glycerol 3-phosphate => Phosphatidate. Phosphatidate + CoA <=> 1-Acyl-sn-glycerol 3-phosphate + Acyl-CoA (R02241, EC 2.3.1.51). Catalysed by 1-acyl-sn-glycerol-3-phosphate acyltransferase: J3U87_21165, J3U87_02235.
- 3-(O-Geranylgeranyl)-sn-glycerol 1-phosphate => 2,3-Bis-(O-geranylgeranyl)-sn-glycerol 1-phosphate. Geranylgeranyl diphosphate + 3-(O-Geranylgeranyl)-sn-glycerol 1-phosphate <=> Diphosphate + 2,3-Bis-(O-geranylgeranyl)-sn-glycerol 1-phosphate (R04520, EC 2.5.1.42). Catalysed by geranylgeranylglycerol-phosphate geranylgeranyltransferase: J3U87_21885.
- sn-Glycerol 3-phosphate <=> Glycerone phosphate. sn-Glycerol 3-phosphate + NADP+ <=> Glycerone phosphate + NADPH + H+ (R00844, EC 1.1.1.94). Catalysed by glycerol-3-phosphate dehydrogenase (NAD(P)+): J3U87_19750.
- sn-Glycerol 3-phosphate <=> Glycerone phosphate. sn-Glycerol 3-phosphate + FAD <=> Glycerone phosphate + FADH2 (R00848, EC 1.1.5.3). Catalysed by glycerol-3-phosphate dehydrogenase: J3U87_27090.
- sn-Glycerol 3-phosphate => 1-Acyl-sn-glycerol 3-phosphate. sn-Glycerol 3-phosphate + Acyl-CoA <=> 1-Acyl-sn-glycerol 3-phosphate + CoA (R00851, EC 2.3.1.15). Catalysed by glycerol-3-phosphate O-acyltransferase: J3U87_16775.
- sn-Glycerol 3-phosphate => 1-Acyl-sn-glycerol 3-phosphate. Acyl phosphate + sn-Glycerol 3-phosphate <=> 1-Acyl-sn-glycerol 3-phosphate + Orthophosphate (R12241, EC 2.3.1.275). Catalysed by acyl phosphate:glycerol-3-phosphate acyltransferase: plsY (J3U87_08225).
- Phosphatidylethanolamine => Ethanolamine phosphate + 1,2-Diacyl-sn-glycerol. Phosphatidylethanolamine + H2O <=> 1,2-Diacyl-sn-glycerol + Ethanolamine phosphate (R02052, EC 3.1.4.3). Catalysed by phospholipase C: J3U87_08035.
- sn-Glycero-3-phosphoethanolamine => Ethanolamine + sn-Glycerol 3-phosphate. sn-Glycero-3-phosphoethanolamine + H2O <=> Ethanolamine + sn-Glycerol 3-phosphate (R01470, EC 3.1.4.46). Catalysed by glycerophosphoryl diester phosphodiesterase: J3U87_18105, J3U87_32970.
- CDP-diacylglycerol => Phosphatidylglycerophosphate. CDP-diacylglycerol + sn-Glycerol 3-phosphate <=> CMP + Phosphatidylglycerophosphate (R01801, EC 2.7.8.5). Catalysed by CDP-diacylglycerol---glycerol-3-phosphate 3-phosphatidyltransferase: pgsA (J3U87_07965).
- Phosphatidylglycerophosphate => Phosphatidylglycerol. Phosphatidylglycerophosphate + H2O <=> Phosphatidylglycerol + Orthophosphate (R02029, EC 3.1.3.27). Catalysed by phosphatidylglycerophosphatase A: J3U87_16790.
- Phosphatidylglycerol => 1,2-Diacyl-sn-glycerol + 1,2-Diacyl-sn-glycerol. Phosphatidylglycerol + H2O <=> 1,2-Diacyl-sn-glycerol + sn-Glycerol 3-phosphate (R02027, EC 3.1.4.3). Catalysed by phospholipase C: J3U87_08035.
- Phosphatidylglycerol => Cardiolipin. 2 Phosphatidylglycerol <=> Cardiolipin + Glycerol (R07390, EC 2.7.8.-). Catalysed by cardiolipin synthase A/B: cls (J3U87_21855).

The pathway described above: Glycerophospholipid metabolism - Sulfidibacter corallicola
KEGG pathway scor00564
Class: Metabolism > Lipid metabolism

## Modules complete in this genome
- Phosphatidylethanolamine (PE) biosynthesis, PA => PS => PE (M00093)
